Pathway: Endocytosis - Ceratina calcarata (carpenter bee)
KEGG pathway ccal04144
Organism: Ceratina calcarata (carpenter bee) (Eukaryotes > Animals > Insects > Hymenoptera)
Derived from the reference map by orthology, which does not show that the pathway is active here.
Class: Cellular Processes > Transport and catabolism

Interactions and regulation (reference wiring, genes placed by orthology):
  babo phosphorylates Smox.
  The complex of EndoA/EndoB + Cbl binds Egfr/108632478 [FGFR2].
  The complex of lqf + 108632421 [EPS15] binds Egfr/108632478 [FGFR2].
  Cbl group (Cbl, Nedd4, elgi, Smurf, Su(dx), 108622235 [TRAF6]) ubiquitinates Egfr/108632478 [FGFR2].
  Src64B/108627077 [SRC] phosphorylates 108624100 [CAV3].
  Vps45 binds Rbsn-5.
  Rbsn-5 binds Past1.
  Past1 binds Rip11.
  Rip11 binds Rab11.
  Vps60 binds Vps4.
  Vps4 binds Vta1.
  108631451 [CHMP7] binds shrb.
  shrb binds ALiX.
  Chmp1 binds the complex of Vps4 + Vta1 and Vps2.
  Hrs binds Stam.
  Mvb12 binds ALiX.

Genes:
  Arf51F (108631256): ADP-ribosylation factor 6 isoform X1 [K07941]
  PIP5K59B (108631400): phosphatidylinositol 4-phosphate 5-kinase type-1 beta isoform X7 [K00889; EC 2.7.1.68]
  Pld (108628900): LOW QUALITY PROTEIN: phospholipase D2 [K01115; EC 3.1.4.4]
  shi (108629118): dynamin isoform X1 [K01528; EC 3.6.5.5]
  Chc (108631504): clathrin heavy chain [K04646]
  AP-2alpha (108632766): AP-2 complex subunit alpha [K11824]
  AP-2mu (108623501): AP-2 complex subunit mu [K11826]
  AP-2sigma (108630691): AP-2 complex subunit sigma isoform X1 [K11827]
  babo (108632574): TGF-beta receptor type-1 isoform X1 [K04674; EC 2.7.11.30]
  Sara (108622931): zinc finger FYVE domain-containing protein 9 isoform X1 [K04679]
  Smox (108630351): mothers against decapentaplegic homolog 3 [K23605]
  Egfr (108632582): epidermal growth factor receptor isoform X1 [K04361; EC 2.7.10.1]
  108632478: fibroblast growth factor receptor homolog 1-like [K05093; EC 2.7.10.1]
  Cbl (108629821): E3 ubiquitin-protein ligase CBL [K04707; EC 2.3.2.27]
  EndoA (108627625): endophilin-A isoform X4 [K11247]
  EndoB (108627886): endophilin-B1 isoform X1 [K11248]
  Amph (108624532): myc box-dependent-interacting protein 1 isoform X1 [K12562]
  lqf (108629448): epsin-2 isoform X1 [K12471]
  108632421: uncharacterized protein LOC108632421 [K12472]
  Nedd4 (108630373): E3 ubiquitin-protein ligase NEDD4 isoform X1 [K10591; EC 2.3.2.26]
  108622235: TNF receptor-associated factor 6 isoform X1 [K03175; EC 2.3.2.27]
  elgi (108625780): E3 ubiquitin-protein ligase NRDP1 isoform X1 [K11981; EC 2.3.2.27]
  Smurf (108631280): E3 ubiquitin-protein ligase SMURF1 isoform X1 [K04678; EC 2.3.2.26]
  Su(dx) (108622392): E3 ubiquitin-protein ligase Su(dx) isoform X1 [K05633; EC 2.3.2.26]
  108628947: low density lipoprotein receptor adapter protein 1-like isoform X1 [K12474]
  Dab (108628162): LOW QUALITY PROTEIN: protein disabled [K12475]
  Gprk1 (108621983): G protein-coupled receptor kinase 1 isoform X1 [K00910; EC 2.7.11.15]
  Gprk2 (108630771): G protein-coupled receptor kinase 5 isoform X1 [K08291; EC 2.7.11.16]
  krz (108622698): beta-arrestin-1 isoform X1 [K04439]
  108628613: phosrestin-2-like isoform X1 [K04439]
  108628495: neural Wiskott-Aldrich syndrome protein-like [K23612]
  Arp2 (108629840): actin-related protein 2 isoform X1 [K17260]
  Arp3 (108628045): actin-related protein 3 [K18584]
  Arpc1 (108628444): actin-related protein 2/3 complex subunit 1A [K05757]
  Arpc2 (108622387): probable actin-related protein 2/3 complex subunit 2 isoform X1 [K05758]
  Arpc3A (108633107): actin-related protein 2/3 complex subunit 3 [K05756]
  Arpc4 (108625132): actin-related protein 2/3 complex subunit 4 [K05755]
  Arpc5 (108625351): actin-related protein 2/3 complex subunit 5 [K05754]
  108622764: LOW QUALITY PROTEIN: heat shock 70 kDa protein cognate 4-like [K03283]
  Hsc70-4 (108623244): heat shock 70 kDa protein cognate 4 [K03283]
  108630701: heat shock 70 kDa protein cognate 4 [K03283]
  SWIP (108630229): WASH complex subunit 4 [K18465]
  Strump (108627239): WASH complex subunit 5 isoform X1 [K18464]
  nclb (108630499): WASH complex subunit 2 isoform X1 [K18462]
  108628657: WASH complex subunit 1-like isoform X2 [K18461]
  CCDC53 (108623778): WASH complex subunit 3 [K18463]
  cpa (108631062): F-actin-capping protein subunit alpha [K10364]
  cpb (108626729): F-actin-capping protein subunit beta [K10365]
  108625311: vacuolar protein sorting-associated protein 29 [K18467]
  Vps29 (108625848): vacuolar protein sorting-associated protein 29 [K18467]
  Vps26 (108627598): vacuolar protein sorting-associated protein 26B-like [K18466]
  108624183: vacuolar protein sorting-associated protein 35 isoform X4 [K18468]
  Snx3 (108627353): sorting nexin-12 isoform X1 [K17918]
  108632904: ubiquitin carboxyl-terminal hydrolase 8-like isoform X1 [K11839; EC 3.4.19.12]
  108626601: STAM-binding protein isoform X1 [K11866; EC 3.4.19.12]
  Rab7 (108626100): ras-related protein rab7 [K07897; EC 3.6.5.2]
  Hrs (108629766): hepatocyte growth factor-regulated tyrosine kinase substrate isoform X1 [K12182]
  Stam (108624091): signal transducing adapter molecule 1 isoform X1 [K04705]
  TSG101 (108625703): tumor susceptibility gene 101 protein [K12183]
  Mvb12 (108633051): multivesicular body subunit 12A [K12186]
  Vps37B (108627847): vacuolar protein sorting-associated protein 37B [K12185]
  Vsp37A (108632781): vacuolar protein sorting-associated protein 37A-like isoform X1 [K12185]
  lsn (108631974): vacuolar-sorting protein SNF8 [K12188]
  Vps36 (108631353): vacuolar protein-sorting-associated protein 36 [K12190]
  Vps25 (108627056): vacuolar protein-sorting-associated protein 25 [K12189]
  Vps20 (108632604): charged multivesicular body protein 6 [K12195]
  shrb (108627894): charged multivesicular body protein 4b [K12194]
  Vps24 (108630825): charged multivesicular body protein 3 [K12193]
  Vps2 (108629020): charged multivesicular body protein 2a [K12191]
  108631451: charged multivesicular body protein 7 isoform X1 [K15053]
  Vps4 (108632380): vacuolar protein sorting-associated protein 4B [K12196]
  Vta1 (108629129): vacuolar protein sorting-associated protein VTA1 homolog isoform X1 [K12199]
  Chmp1 (108627014): charged multivesicular body protein 1b [K12197]
  Vps60 (108632254): charged multivesicular body protein 5 [K12198]
  Ist1 (108626728): IST1 homolog isoform X1 [K19476]
  ALiX (108623726): programmed cell death 6-interacting protein [K12200]
  108623890: maspardin-like [K19367]
  Lerp (108628202): cation-independent mannose-6-phosphate receptor isoform X1 [K06564]
  Snx1 (108627063): sorting nexin-2 [K17917]
  108622432: sorting nexin-6-like [K17920]
  108622453: sorting nexin-6-like isoform X1 [K17920]
  Src64B (108626432): tyrosine-protein kinase Src64B-like isoform X1 [K05704; EC 2.7.10.2]
  108627077: tyrosine-protein kinase Src64B-like [K05704; EC 2.7.10.2]
  Rho1 (108625093): ras-like GTP-binding protein Rho1 isoform X1 [K04513]
  108624100: caveolin-3-like [K12959]
  Rab5 (108627970): ras-related protein Rab-5C [K07888]
  Rbpn-5 (108624288): rab GTPase-binding effector protein 1 isoform X1 [K12480]
  Rbsn-5 (108629335): rabenosyn-5 [K12481]
  108626167: RUN and FYVE domain-containing protein 2 isoform X4 [K12482]
  Past1 (108624590): EH domain-containing protein 3 [K12483]
  Vps45 (108630660): vacuolar protein sorting-associated protein 45 [K12479]
  108626855: sorting nexin-4-like [K17919]
  Rab10 (108632141): ras-related protein Rab-10 [K07903]
  Rab8 (108623336): ras-related protein Rab-8A isoform X1 [K07901]
  Rab35 (108627120): ras-related protein Rab-35 isoform X1 [K07876]
  Rab11 (108631421): ras-related protein Rab-11A [K07904]
  Rip11 (108624423): rab11 family-interacting protein 2 [K12484]
  Khc (108631270): kinesin heavy chain isoform X1 [K10396; EC 5.6.1.3]
  nuf (108632344): rab11 family-interacting protein 4 isoform X7 [K12485]
  108630026: partitioning defective 3 homolog [K04237]
  par-6 (108627267): partitioning defective protein 6 [K06093]
  aPKC (108630348): atypical protein kinase [K06069; EC 2.7.11.13]
